Organism: Secale cereale
Source: MapMan bin assignment (PLAZA 5.0)

Genes assigned to this bin (8):
GWHGASIY043717, GWHGASIY024539, GWHGASIY008646, GWHGASIY036704, GWHGASIY037078, GWHGASIY037071, GWHGASIY026765, GWHGASIY008647

MapMan bin: Lipid metabolism > lipid droplet-associated activities > dehydrogenase (STEROLEOSIN/SLO/HSD)
Identifier: 5.9.4
Parent bin: Lipid metabolism > lipid droplet-associated activities
